A KEGG organism pathway
Organism: Candidatus Bipolaricaulis sibiricus (Prokaryotes > Bacteria > Bacteria incertae sedis > Bipolaricaulis)
The steps and any description are KEGG's general ones. This genome's genes are matched to them by orthology.

[Genes]
* BIP78_1044: Single-stranded DNA-binding protein [K03111]
* BIP78_0626: hypothetical protein [K03584]
* BIP78_0638: Recombination protein RecR [K06187]
* BIP78_1240: RecA protein [K03553]
* BIP78_0220: hypothetical protein [K03550]
* BIP78_1362: Holliday junction ATP-dependent DNA helicase RuvB [K03551; EC 5.6.2.4]
* BIP78_1139: Crossover junction endodeoxyribonuclease RuvC [K01159; EC 3.1.21.10]
* BIP78_1337: ATP-dependent DNA helicase RecG [K03655; EC 5.6.2.4]
* BIP78_0759: DNA polymerase III alpha subunit [K02337; EC 2.7.7.7]
* BIP78_0773: hypothetical protein [K02338; EC 2.7.7.7]
* BIP78_0636: DNA polymerase III subunits gamma and tau [K02343; EC 2.7.7.7]
* BIP78_1050: hypothetical protein [K02340; EC 2.7.7.7]
* BIP78_1196: hypothetical protein [K02341; EC 2.7.7.7]
* BIP78_1318: Helicase PriA essential for oriC/DnaA-independent DNA replication [K04066; EC 5.6.2.4]

The pathway described above: Homologous recombination - Candidatus Bipolaricaulis sibiricus
KEGG pathway bih03440
Class: Genetic Information Processing > Replication and repair
